# Sphingolipid metabolism - Arabidopsis lyrata (lyrate rockcress)
KEGG pathway aly00600
Organism: Arabidopsis lyrata (lyrate rockcress) (Eukaryotes > Plants > Eudicots > Mustard family)
Genes are placed on KEGG's reference pathway by orthology. The organism may not use every step.
Class: Metabolism > Lipid metabolism

Sphingosine biosynthesis (module M00099, complete in this genome):
1. Palmitoyl-CoA => 3-Dehydrosphinganine. Palmitoyl-CoA + L-Serine <=> 3-Dehydrosphinganine + CoA + CO2 (R01281, EC 2.3.1.50). Catalysed by serine palmitoyltransferase: 9313700, 9308135, 9305108.
2. 3-Dehydrosphinganine => Sphinganine. Sphinganine + NADP+ <=> 3-Dehydrosphinganine + NADPH + H+ (R02978, EC 1.1.1.102). Catalysed by 3-dehydrosphinganine reductase: 9320622, 9307940.
3. Sphinganine => Dihydroceramide. Acyl-CoA + Sphinganine <=> CoA + Dihydroceramide (R06517, EC 2.3.1.291). Catalysed by ceramide synthase: 9321369.
4. Dihydroceramide => N-Acylsphingosine. Dihydroceramide + 2 Ferrocytochrome b5 + Oxygen + 2 H+ <=> N-Acylsphingosine + 2 Ferricytochrome b5 + 2 H2O (R06519, EC 1.14.19.17). Catalysed by sphingolipid 4-desaturase/C4-monooxygenase: 9308788.
5. N-Acylsphingosine => Sphingosine. N-Acylsphingosine + H2O <=> Fatty acid + Sphingosine (R01494, EC 3.5.1.23). Catalysed by neutral ceramidase: 9302381, 9317625, 9325708.

Sphingosine degradation (module M00100, complete in this genome):
1. Sphingosine => Sphingosine 1-phosphate. Sphingosine + ATP <=> Sphingosine 1-phosphate + ADP (R01926, EC 2.7.1.91). Catalysed by sphingosine kinase: 9305955, 110226362.
2. Sphingosine 1-phosphate => Ethanolamine phosphate. Sphingosine 1-phosphate <=> Ethanolamine phosphate + Hexadecenal (R06516, EC 4.1.2.27). Catalysed by sphinganine-1-phosphate aldolase: 9326816.

Further reactions:
* Dihydroceramide => Sphinganine. Dihydroceramide + H2O <=> Fatty acid + Sphinganine (R06518, EC 3.5.1.23). Catalysed by dihydroceramidase: 9303848; neutral ceramidase: 9302381, 9317625, 9325708.
* Sphinganine => Sphinganine 1-phosphate. ATP + Sphinganine <=> ADP + Sphinganine 1-phosphate (R02976, EC 2.7.1.91). Catalysed by sphingosine kinase: 9305955, 110226362.
* Sphinganine 1-phosphate => Ethanolamine phosphate. Sphinganine 1-phosphate <=> Ethanolamine phosphate + Hexadecanal (R02464, EC 4.1.2.27). Catalysed by sphinganine-1-phosphate aldolase: 9326816.
* Sphinganine => Phytosphingosine. Sphinganine + 2 Ferrocytochrome b5 + Oxygen + 2 H+ <=> Phytosphingosine + 2 Ferricytochrome b5 + H2O (R06525, EC 1.14.18.5). Catalysed by sphinganine C4-monooxygenase: 9324790, 9326110, 9326691.
* Phytoceramide => Phytosphingosine. Phytoceramide + H2O <=> Fatty acid + Phytosphingosine (R06528, EC 3.5.1.23). Catalysed by neutral ceramidase: 9302381, 9317625, 9325708.
* Dihydroceramide => Phytoceramide. Dihydroceramide + 2 Ferrocytochrome b5 + Oxygen + 2 H+ <=> Phytoceramide + 2 Ferricytochrome b5 + H2O (R06526, EC 1.14.18.5). Catalysed by sphinganine C4-monooxygenase: 9324790, 9326110, 9326691.
* N-Acylsphingosine => Ceramide 1-phosphate. ATP + N-Acylsphingosine <=> ADP + Ceramide 1-phosphate (R01495, EC 2.7.1.138). Catalysed by ceramide kinase: 9300181.
* Digalactosylceramide => Galactosylceramide. Digalactosylceramide + H2O <=> Galactosylceramide + D-Galactose (R04019, EC 3.2.1.22). Catalysed by alpha-galactosidase: 9307393, 9312429, 9309423.
* Glucosylceramide => N-Acylsphingosine. Glucosylceramide + H2O <=> D-Glucose + N-Acylsphingosine (R01498, EC 3.2.1.45). Catalysed by non-lysosomal glucosylceramidase: 9321679, 9310672, 9327116, 9301837.
* Lactosylceramide => Glucosylceramide. Lactosylceramide + H2O <=> Glucosylceramide + D-Galactose (R03355, EC 3.2.1.23). Catalysed by beta-galactosidase: 9314046; beta-galactosidase: 9313958, 9324964.
* Gangliotriaosylceramide-II3 sulfate => Lactosylceramide sulfate. Gangliotriaosylceramide-II3 sulfate + H2O <=> Lactosylceramide sulfate + N-Acetyl-D-galactosamine (R12963, EC 3.2.1.52). Catalysed by hexosaminidase: 9314097, 9324490, 9328365.
* Globoside => alpha-D-Galactosyl-(1->4)-beta-D-galactosyl-(1->4)-beta-D-glucosyl-(1<->1)-ceramide. alpha-D-Galactosyl-(1->4)-beta-D-galactosyl-(1->4)-beta-D-glucosyl-(1<->1)-ceramide + N-Acetyl-D-galactosamine <=> Globoside + H2O (R04184, EC 3.2.1.52). Catalysed by hexosaminidase: 9314097, 9324490, 9328365.
* alpha-D-Galactosyl-(1->4)-beta-D-galactosyl-(1->4)-beta-D-glucosyl-(1<->1)-ceramide => Lactosylceramide. alpha-D-Galactosyl-(1->4)-beta-D-galactosyl-(1->4)-beta-D-glucosyl-(1<->1)-ceramide + H2O <=> D-Galactose + Lactosylceramide (R03618, EC 3.2.1.22). Catalysed by alpha-galactosidase: 9307393, 9312429, 9309423.
* D-Galactosyl-N-acetyl-D-galactosaminyl-(N-acetylneuraminyl)-D-galactosyl-D-glucosylceramide => N-Acetyl-D-galactosaminyl-(N-acetylneuraminyl)-D-galactosyl-D-glucosylceramide. D-Galactosyl-N-acetyl-D-galactosaminyl-(N-acetylneuraminyl)-D-galactosyl-D-glucosylceramide + H2O <=> N-Acetyl-D-galactosaminyl-(N-acetylneuraminyl)-D-galactosyl-D-glucosylceramide + D-Galactose (R04633, EC 3.2.1.23). Catalysed by beta-galactosidase: 9313958, 9324964.
* N-Acetyl-D-galactosaminyl-(N-acetylneuraminyl)-D-galactosyl-D-glucosylceramide => GM3. N-Acetyl-D-galactosaminyl-(N-acetylneuraminyl)-D-galactosyl-D-glucosylceramide + H2O <=> GM3 + N-Acetyl-D-galactosamine (R04586, EC 3.2.1.52). Catalysed by hexosaminidase: 9314097, 9324490, 9328365.
* GA1 => GA2. GA1 + H2O <=> GA2 + D-Galactose (R05112, EC 3.2.1.23). Catalysed by beta-galactosidase: 9313958, 9324964.
* GA2 => Lactosylceramide. GA2 + H2O <=> Lactosylceramide + N-Acetyl-D-galactosamine (R03492, EC 3.2.1.52). Catalysed by hexosaminidase: 9314097, 9324490, 9328365.
* D-Glucosylsphingosine => Sphingosine. D-Glucosylsphingosine + H2O <=> D-Glucose + Sphingosine (R13178, EC 3.2.1.45). Catalysed by non-lysosomal glucosylceramidase: 9321679, 9310672, 9327116, 9301837.

Other genes on the map:
* 9312169: prosaposin [K12382]
* 9309062: prosaposin isoform X1 [K12382]

Compounds on the reference map, across all species:
L-Serine; Palmitoyl-CoA; N-Acylsphingosine; Sphingosine; Ethanolamine phosphate; Sphingomyelin; Sphinganine; Sphinganine 1-phosphate; Glucosylceramide; Lactosylceramide; Psychosine; Galactosylceramide; 3-Dehydrosphinganine; Ceramide 1-phosphate; D-Glucosylsphingosine; Globoside; Lactosylceramide sulfate; Sphingosyl-phosphocholine; GM3; alpha-D-Galactosyl-(1->4)-beta-D-galactosyl-(1->4)-beta-D-glucosyl-(1<->1)-ceramide; N-Acetyl-D-galactosaminyl-(N-acetylneuraminyl)-D-galactosyl-D-glucosylceramide; D-Galactosyl-N-acetyl-D-galactosaminyl-(N-acetylneuraminyl)-D-galactosyl-D-glucosylceramide; Ceramide 2-aminoethylphosphonate; Ceramide phosphoethanolamine; Sphingosine 1-phosphate; Sulfatide; Digalactosylceramide; Digalactosylceramide sulfate; GM4; GA2; GA1; Dihydroceramide; Phytosphingosine; Phytoceramide; Gangliotriaosylceramide-II3 sulfate

Modules complete in this genome:
* Sphingosine biosynthesis (M00099)
* Sphingosine degradation (M00100)
* Ceramide biosynthesis (M00094)

Related pathways:
* Glycine, serine and threonine metabolism; Glycosphingolipid biosynthesis - lacto and neolacto series; Glycosphingolipid biosynthesis - globo and isoglobo series; Glycosphingolipid biosynthesis - ganglio series
